Pertussis - Hylobates moloch (silvery gibbon)
KEGG pathway hmh05133
Organism: Hylobates moloch (silvery gibbon) (Eukaryotes > Animals > Mammals > Primates)
Derived from the reference map by orthology, which does not show that the pathway is active here.
Class: Human Diseases > Infectious disease: bacterial

Pertussis, also known as whooping cough, is an acute respiratory infectious disease caused by a bacteria called Bordetella Pertussis. The characteristic symptoms are paroxysmal cough, inspiratory wheezing and post-tussive vomiting. Following the inhalation of respiratory secretions from an infected individual, bacteria enter the upper respiratory tract and adhere to epithelial cells. Several adhesion factors have been implicated: the filamentous hemagglutinin (FHA), fimbriae, and pertactin (Prn). Pertussis toxin (Ptx) and adenylate cyclase toxin (ACT) have been identified so far as major protein toxins of B. pertussis. PTX is a hexameric AB5-type exotoxin. Catalytic A subunit catalyzes the ADP-ribosylation of the Gi subunits of the heterotrimeric G protein, then inhibits multiple downstream pathways. ACT is able to penetrate the cytoplasmic membrane of host cells and becomes activated through the cleavage and the binding of calmodulin (CaM). Activated ACT converts ATP to cyclic AMP and subverts cellular signaling pathways.

Interactions and regulation (reference wiring, genes placed by orthology)
* ATP is linked to RHOA/116469279 [RHOA] (relation type not given).
* RHOA/116469279 [RHOA] indirectly activates CFL1/CFL2.
* Potassium cation is linked to the complex of 116476876 [CASP1] + NLRP3 + PYCARD (relation type not given).
* The complex of 116476876 [CASP1] + NLRP3 + PYCARD activates IL1B.
* 3',5'-Cyclic AMP is linked to MAPK12 group (MAPK12, MAPK11, MAPK14, MAPK13) and MAPK1/MAPK3 (relation type not given).
* MAPK12 group activates FOS/JUN by phosphorylation.
* MAPK1/MAPK3 activates FOS/JUN by phosphorylation.
* SERPING1 inhibits the complex of C1R + C1S + C1QA/C1QB/C1QC.
* The complex of C1R + C1S + C1QA/C1QB/C1QC activates the complex of 116460300 [C4] + C2.
* The complex of 116460300 [C4] + C2 indirectly activates C3 and C5.
* C4BPA/C4BPB/116457960 [C4BPA] inhibits 116460300 [C4].
* IRF1 induces expression of IL12B/116463392 [IL12A]/116463424 [IL12A].
* IRF8 induces expression of IL12B/116463392 [IL12A]/116463424 [IL12A].
* TLR4 activates the complex of MYD88 + TIRAP and TICAM2.
* TLR4 indirectly activates MAPK1/MAPK3 and GNAI3 group (GNAI3, GNAI1, 116464223 [GNAI], 116464225 [GNAI]) by phosphorylation.
* TICAM2 activates TICAM1/116457855 [TRIF].
* TICAM1/116457855 [TRIF] indirectly activates IRF3.
* GNAI3 group indirectly activates MAPK12 group, MAPK8/MAPK10/MAPK9 and MAPK1/MAPK3 by phosphorylation.
* MAPK8/MAPK10/MAPK9 activates FOS/JUN by phosphorylation.
* MYD88 activates the complex of IRAK1 + IRAK4.
* The complex of IRAK1 + IRAK4 activates TRAF6.
* TRAF6 indirectly activates MAPK12 group and MAPK8/MAPK10/MAPK9 by phosphorylation.
* TRAF6 indirectly activates NFKB1/RELA.
* NOD1 indirectly activates IL1A/IL1B.
* IL1A/IL1B indirectly activates NOS2.

Genes
* C1R (116472621): complement C1r subcomponent [K01330; EC 3.4.21.41]
* C1S (116472620): complement C1s subcomponent [K01331; EC 3.4.21.42]
* C2 (116460294): complement C2 [K01332; EC 3.4.21.43]
* 116476876: caspase-1 isoform X1 [K01370; EC 3.4.22.36]
* 116466871: calmodulin-1-like [K02183]
* 116467516: uncharacterized protein LOC116467516 [K02183]
* CALML5 (116474613): calmodulin-like protein 5 [K02183]
* CALML3 (116474621): calmodulin-like protein 3 [K02183]
* CALM3 (116478308): calmodulin-3 [K02183]
* CALML4 (116482339): calmodulin-like protein 4 isoform X1 [K02183]
* CALM2 (116483146): calmodulin-2 isoform X1 [K02183]
* CALM1 (116485193): calmodulin-1 isoform X2 [K02183]
* CALML6 (116813883): calmodulin-like protein 6 [K02183]
* CASP3 (116466067): caspase-3 isoform X1 [K02187; EC 3.4.22.56]
* NFKB1 (116483343): nuclear factor NF-kappa-B p105 subunit isoform X1 [K02580]
* TNF (116460115): tumor necrosis factor isoform X2 [K03156]
* TRAF6 (116476347): TNF receptor-associated factor 6 [K03175; EC 2.3.2.27]
* C1QA (116813049): complement C1q subcomponent subunit A [K03986]
* C1QB (116813046): complement C1q subcomponent subunit B [K03987]
* C1QC (116813047): complement C1q subcomponent subunit C isoform X1 [K03988]
* 116460300: complement C4-B isoform X1 [K03989]
* C3 (116478338): complement C3 [K03990]
* C5 (116475606): complement C5 isoform X2 [K03994]
* SERPING1 (116468803): plasma protease C1 inhibitor isoform X1 [K04001]
* C4BPA (116457713): complement component 4 binding protein alpha [K04002]
* 116457960: complement component 4 binding protein alpha [K04002]
* C4BPB (116457718): complement component 4 binding protein beta [K04003]
* MAPK1 (116459126): mitogen-activated protein kinase 1 [K04371; EC 2.7.11.24]
* MAPK3 (116470222): mitogen-activated protein kinase 3 [K04371; EC 2.7.11.24]
* FOS (116456218): protein c-Fos [K04379]
* IL1A (116483240): interleukin-1 alpha [K04383]
* CD14 (116471599): monocyte differentiation antigen CD14 [K04391]
* CASP7 (116483412): caspase-7 isoform X1 [K04397; EC 3.4.22.60]
* MAPK8 (116460769): mitogen-activated protein kinase 8 isoform X1 [K04440; EC 2.7.11.24]
* MAPK10 (116463128): mitogen-activated protein kinase 10 isoform X1 [K04440; EC 2.7.11.24]
* MAPK9 (116471970): mitogen-activated protein kinase 9 isoform X1 [K04440; EC 2.7.11.24]
* MAPK12 (116458518): mitogen-activated protein kinase 12 isoform X2 [K04441; EC 2.7.11.24]
* MAPK11 (116458519): mitogen-activated protein kinase 11 isoform X1 [K04441; EC 2.7.11.24]
* MAPK14 (116459642): mitogen-activated protein kinase 14 isoform X1 [K04441; EC 2.7.11.24]
* MAPK13 (116459649): mitogen-activated protein kinase 13 [K04441; EC 2.7.11.24]
* JUN (116457363): transcription factor Jun [K04448]
* 116469279: transforming protein RhoA-like [K04513]
* RHOA (116473478): transforming protein RhoA [K04513]
* IL1B (116483283): interleukin-1 beta [K04519]
* 116464223: guanine nucleotide-binding protein G(i) subunit alpha-2 isoform X1 [K04630]
* 116464225: guanine nucleotide-binding protein G(i) subunit alpha-2 [K04630]
* GNAI3 (116469652): guanine nucleotide-binding protein G(i) subunit alpha-3 [K04630]
* GNAI1 (116814165): guanine nucleotide-binding protein G(i) subunit alpha-1 [K04630]
* MYD88 (116473667): myeloid differentiation primary response protein MyD88 isoform X1 [K04729]
* IRAK1 (116812171): interleukin-1 receptor-associated kinase 1 isoform X1 [K04730; EC 2.7.11.1]
* IRAK4 (116481090): interleukin-1 receptor-associated kinase 4 isoform X1 [K04733; EC 2.7.11.1]
* RELA (116469011): transcription factor p65 isoform X1 [K04735]
* LY96 (116812651): lymphocyte antigen 96 [K05400]
* TIRAP (116477149): toll/interleukin-1 receptor domain-containing adapter protein isoform X1 [K05403]
* IL6 (116813186): interleukin-6 isoform X1 [K05405]
* 116463392: interleukin-12 subunit alpha [K05406]
* 116463424: interleukin-12 subunit alpha [K05406]
* TICAM2 (116470920): TIR domain-containing adapter molecule 2 [K05409]
* IRF3 (116478197): interferon regulatory factor 3 isoform X1 [K05411]
* IL12B (116471783): interleukin-12 subunit beta [K05425]
* IL23A (116480912): interleukin-23 subunit alpha [K05426]
* IL10 (116457671): interleukin-10 [K05443]
* CXCL5 (116466982): C-X-C motif chemokine 5 [K05506]
* CXCL6 (116475091): C-X-C motif chemokine 6 [K05506]
* ITGB1 (116461858): integrin beta-1 [K05719]
* CFL1 (116469021): cofilin-1 isoform X2 [K05765]
* CFL2 (116484838): cofilin-2 isoform X1 [K05765]
* 116457855: toll-like receptor adapter molecule 1 [K05842]
* TICAM1 (116483533): TIR domain-containing adapter molecule 1 [K05842]
* ITGAM (116470566): integrin alpha-M [K06461]
* ITGB2 (116482555): integrin beta-2 isoform X1 [K06464]
* ITGA5 (116480965): integrin alpha-5 [K06484]
* NOD1 (116812602): nucleotide-binding oligomerization domain-containing protein 1 isoform X1 [K08727]
* IRF1 (116470841): interferon regulatory factor 1 [K09444]
* CXCL8 (116467002): interleukin-8 [K10030]
* 116460311: pulmonary surfactant-associated protein A1 [K10067]
* IRF8 (116470738): interferon regulatory factor 8 [K10155]
* TLR4 (116475593): toll-like receptor 4 isoform X1 [K10160]
* PYCARD (116471192): apoptosis-associated speck-like protein containing a CARD [K12799]
* NLRP3 (116457664): NACHT, LRR and PYD domains-containing protein 3 [K12800]
* NOS2 (116474634): nitric oxide synthase, inducible [K13241; EC 1.14.13.39]
